One subsystem of AGORA2 Bacteroidetes bacterium oral taxon 272 str F0290, a genome-scale metabolic model of Bacteroidetes bacterium oral taxon 272 str F0290, version 2.01: 8 reactions and 7 genes.

reaction | equation | compartment | EC | gene rule | PMID
5aizc decarboxylase | 5-amino-1-(5-phospho-D-ribosyl)imidazole-4-carboxylate + H+ => 5-amino-1-(5-phospho-D-ribosyl)imidazole + CO2 | cytosol | 4.1.1.21 | (HMPREF9012_RS01425 and unknown gene) or HMPREF9012_RS01425 | -
5-Nucleotidase (IMP) | H2O + IMP => Inosine + phosphate | cytosol | 3.1.3.5, 3.1.3.99 | HMPREF9012_RS09875 or HMPREF9012_RS09870 or HMPREF9012_RS00920 | -
Purine-Nucleoside Phosphorylase (Inosine) | Inosine + phosphate <=> Hypoxanthine + alpha-D-Ribose 1-phosphate | cytosol | 2.4.2.1, 2.4.2.15 | HMPREF9012_RS02660 or HMPREF9012_RS00440 | -
Purine-Nucleoside Phosphorylase (Deoxyinosine) | Deoxyinosine + phosphate <=> 2-Deoxy-D-ribose 1-phosphate + Hypoxanthine | cytosol | 2.4.2.1, 2.4.2.4 | HMPREF9012_RS02660 or HMPREF9012_RS00440 | -
Purine-Nucleoside Phosphorylase (Deoxyadenosine) | 2-deoxyadenosine + phosphate <=> 2-Deoxy-D-ribose 1-phosphate + Adenine | cytosol | 2.4.2.1 | HMPREF9012_RS00440 or HMPREF9012_RS02660 | -
Purine-Nucleoside Phosphorylase (Deoxyguanosine) | Deoxyguanosine + phosphate <=> 2-Deoxy-D-ribose 1-phosphate + Guanine | cytosol | 2.4.2.1, 2.4.2.4 | HMPREF9012_RS02660 or HMPREF9012_RS00440 | -
Purine-Nucleoside Phosphorylase (Guanosine) | Guanosine + phosphate <=> Guanine + alpha-D-Ribose 1-phosphate | cytosol | 2.4.2.1, 2.4.2.15 | HMPREF9012_RS02660 or HMPREF9012_RS00440 | -
Xanthine phosphoribosyltransferase, reversible | Diphosphate + Xanthosine 5-phosphate <=> 5-Phospho-alpha-D-ribose 1-diphosphate + Xanthine | cytosol | 2.4.2.22, 2.4.2.8 | HMPREF9012_RS09625 | -

Subsystem: Purine catabolism